Aminobenzoate degradation - Acidocella sp. MX-AZ03
KEGG pathway acim00627
Organism: Acidocella sp. MX-AZ03 (Prokaryotes > Bacteria > Alphaproteobacteria > Acidocella)
Projected from a reference pathway through KEGG orthologs, so not all of it need apply to this organism.
Class: Metabolism > Xenobiotics biodegradation and metabolism

## Reactions
* Benzoyl phosphate => Benzoate. Benzoyl phosphate + H2O <=> Benzoate + Orthophosphate (R01421, EC 3.6.1.7). Catalysed by acylphosphatase: GT370_12050.
* Vanillate => 3,4-Dihydroxybenzoate. Vanillate + Oxygen + NADH + H+ <=> 3,4-Dihydroxybenzoate + NAD+ + H2O + Formaldehyde (R05274, EC 1.14.13.82). Catalysed by vanillate monooxygenase: GT370_03550; vanillate monooxygenase ferredoxin subunit: GT370_03545.
* 4-Hydroxybenzaldehyde => 4-Hydroxybenzoate. 4-Hydroxybenzaldehyde + NAD+ + H2O <=> 4-Hydroxybenzoate + NADH + H+ (R01293, EC 1.2.1.28). Catalysed by benzaldehyde dehydrogenase (NAD): GT370_03530.
* Links Ferulate and Feruloyl-CoA. Ferulate + CoA + ATP <=> Feruloyl-CoA + Products of ATP breakdown (R05744, EC 6.2.1.34). Catalysed by trans-feruloyl-CoA synthase: GT370_03470.
* Benzaldehyde => Benzoate. Benzaldehyde + NAD+ + H2O <=> Benzoate + NADH + H+ (R01419, EC 1.2.1.28). Catalysed by benzaldehyde dehydrogenase (NAD): GT370_03530.
* Crotonoyl-CoA => (S)-3-Hydroxybutanoyl-CoA. (S)-3-Hydroxybutanoyl-CoA <=> Crotonoyl-CoA + H2O (R03026, EC 4.2.1.17). Catalysed by enoyl-CoA hydratase: GT370_03235.
* Benzonitrile => Benzoate. Benzonitrile + 2 H2O <=> Benzoate + Ammonia (R05591, EC 3.5.5.1). Catalysed by nitrilase: GT370_18750.
* Benzamide => Benzoate. Benzamide + H2O <=> Benzoate + Ammonia (R05590, EC 3.5.1.4). Catalysed by amidase: GT370_19060.

## Other genes on the map
* GT370_03465: p-hydroxycinnamoyl CoA hydratase/lyase [K18383; EC 4.1.2.61]
